Organism: Linum usitatissimum
Source: FlaxCyc enzyme list, placed on PMN pathways by enzyme name (computationally predicted pathway/genome database)

Steps:
1. (R)-4'-phosphopantothenate + L-cysteine + CTP => (R)-4'-phosphopantothenoyl-L-cysteine + diphosphate + CMP + H+ (EC 6.3.2.5)
   enzyme: phosphopantothenoylcysteine synthetase, encoded by LUS10029374.G, LUS10016172.G
2. H+ + (R)-4'-phosphopantothenoyl-L-cysteine => 4'-phosphopantetheine + CO2 (EC 4.1.1.36)
   enzyme: 4'-phosphopantothenoylcysteine decarboxylase, encoded by LUS10034286.G, LUS10014795.G
3. H+ + 4'-phosphopantetheine + ATP => 3'-dephospho-CoA + diphosphate (EC 2.7.7.3)
   enzyme: pantetheine-phosphate adenylyltransferase, encoded by LUS10028311.G, LUS10032989.G, LUS10041759.G, LUS10014296.G, LUS10026004.G
4. 3'-dephospho-CoA + ATP => coenzyme A + ADP + H+ (EC 2.7.1.24)
   enzyme: dephospho-CoA kinase, encoded by LUS10002109.G, LUS10013897.G

Genes (11): LUS10029374.G, LUS10016172.G, LUS10034286.G, LUS10014795.G, LUS10028311.G, LUS10032989.G, LUS10041759.G, LUS10014296.G, LUS10026004.G, LUS10002109.G, LUS10013897.G

Pathway name: coenzyme A biosynthesis I (prokaryotic)

Identifier: COA-PWY
Synonyms: CoA biosynthesis
Pathway class: Coenzyme A Biosynthesis
Linked pathways: (R)-4'-phosphopantothenate -> phosphopantothenate biosynthesis I; 3'-dephospho-CoA -> citrate lyase activation
Evidence in the reference record: experimental

Summary (from the reference record of this pathway):
General background: Coenzyme A (CoA) is a cofactor of ubiquitous occurrence in plants, bacteria and animals needed in a large number of enzymatic reactions central to intermediary metabolism, including the oxidation of fatty acids, carbohydrates, and amino acids. Coenzyme A is the common acyl carrier in prokaryotic and eukaryotic cells required for a multitude of reactions for both biosynthetic and degradative pathways amongst others forming derivatives that are key intermediates in energy metabolism [PMID 16415216]. The biosynthesis of CoA is of equal importance with regard to its recognition as a target for antibacterial drug discovery and to the association of human neurodegenerative disorder with mutations in pantothenate kinase [PMID 15893380]. About the pathway: The biosynthesis of CoA is carried out from pantothenate in five enzymatic steps. All of the enzymes involved have been recently identified in Arabidopsis thaliana and the metabolic sequence confirmed in vitro by combining the recombinant enzymes [PMID 12860978]. Pantothenate kinase, the enzyme catalyzing the first step, phosphorylates 4'-phosphopantothenate to 4'-phosphopantothenate followed by the addition of cysteine resulting in the formation of (R)-4'-phospho-N-pantothenoylcysteine (PPC). PPC is decarboxylated in the next reaction to 4'-phosphopantetheine and then in two successive reactions converted to CoA by the enzymatic action of 4'-phosphopantetheine adenylyltransferase and dephospho-CoA kinase [PMID 12860978] [PMID 12614618]. The reactions in the biosynthetic route towards CoA parallel the reaction sequence obtained in bacteria but differ regarding the functionality of the involved enzymes. In plants every step is catalyzed by single monofunctional enzymes, whereas in bacteria and mammals bifunctional enzymes are employed [PMID 16415216].
